Organism: Runella aurantiaca. Proteins placed by automatic annotation (unreviewed entries).

Member: gamma-glutamyltransferase (EC 2.3.2.2); glutathione gamma-glutamate hydrolase (EC 3.4.19.13). Genes: ggt (DVG78_26845, A0A369HZA7)
  an N-terminal (5-L-glutamyl)-[peptide] + an alpha-amino acid = 5-L-glutamyl amino acid + an N-terminal L-alpha-aminoacyl-[peptide] [RHEA:23904]
  an S-substituted glutathione + H2O = an S-substituted L-cysteinylglycine + L-glutamate [RHEA:59468]
  glutathione + H2O = L-cysteinylglycine + L-glutamate [RHEA:28807]

Pathway: glutathione metabolism (sulfur metabolism) in Runella aurantiaca.
